Organism: Atta colombica. Proteins placed by automatic annotation (unreviewed entries).

Member: non-specific serine/threonine protein kinase (EC 2.7.11.1). Genes: ALC53_05794 (A0A195BGI1)
  L-seryl-[protein] + ATP = O-phospho-L-seryl-[protein] + ADP + H(+) [RHEA:17989]
  L-threonyl-[protein] + ATP = O-phospho-L-threonyl-[protein] + ADP + H(+) [RHEA:46608]
Other members. Genes: ALC53_13125 (A0A151HXX4), ALC53_10942 (A0A151HZK4), ALC53_09683 (A0A151I106), ALC53_10465 (A0A151I181), ALC53_05609 (A0A151I3Y9), ALC53_05600 (A0A151I4A9), ALC53_04291 (A0A151I502), ALC53_13732 (A0A195AUL1), ALC53_13573 (A0A195AV19), ALC53_13507 (A0A195AVD5), ALC53_13509 (A0A195AVM5), ALC53_12722 (A0A195AX59), ALC53_12284 (A0A195AYJ3), ALC53_11023 (A0A195B1K0), ALC53_10619 (A0A195B465), ALC53_10147 (A0A195B4J4), ALC53_09710 (A0A195B5J8), ALC53_09937 (A0A195B624), ALC53_09071 (A0A195B7M9), ALC53_09024 (A0A195B8F2), ALC53_09114 (A0A195B8J5), ALC53_09101 (A0A195B8N1), ALC53_08332 (A0A195B9Q5), ALC53_07529 (A0A195BBP5), ALC53_07187 (A0A195BDV9), ALC53_07073 (A0A195BEG5), ALC53_06570 (A0A195BFB3), ALC53_06419 (A0A195BG45), ALC53_06212 (A0A195BGN6), ALC53_05203 (A0A195BHT7), ALC53_05349 (A0A195BIS2), ALC53_04758 (A0A195BL67), ALC53_03820 (A0A195BMW8), ALC53_02771 (A0A195BQP9), ALC53_01608 (A0A195BTD2), ALC53_01170 (A0A195BU48), ALC53_01422 (A0A195BVI4), ALC53_01353 (A0A195BVM7), ALC53_00981 (A0A195BW67), ALC53_00390 (A0A195BW90), ALC53_00535 (A0A195BYI1), ALC53_00124 (A0A195BZ43)

Pathway: protein ubiquitination (protein modification) in Atta colombica.
